One subsystem of EMBL GEMs Algoriphagus faecimaris DSM 23095, a genome-scale metabolic model of Algoriphagus faecimaris DSM 23095: 19 reactions and 13 genes.
The model file names no subsystems; reactions are grouped by the subsystem or pathway that their identifiers have in BiGG, VMH, KEGG or MetaCyc, so a group may be only a fragment of its pathway.

1. Homoserine O trans acetylase, EC 2.3.1.31
   Acetyl-CoA + L-Homoserine <=> CoA + O Acetyl L homoserine  (cytosol)
   Genes: WP_087938167.1

2. O acetylhomoserine  thiol  lyase, EC 2.5.1.49
   Hydrogen sulfide + O Acetyl L homoserine => Acetate + H+ + L-Homocysteine  (cytosol)
   Genes: WP_087938166.1 or WP_087938890.1

3. Adenosylhomocysteinase, EC 3.3.1.1
   S-Adenosyl-L-homocysteine + H2O <=> Adenosine + L-Homocysteine  (cytosol)
   Genes: WP_087938866.1

4. Cystathionine beta synthase, EC 4.2.1.22
   L-Homocysteine + L-Serine => L-Cystathionine + H2O  (cytosol)
   Genes: WP_087940260.1

5. Cystathionine g lyase, EC 4.4.1.1
   L-Cystathionine + H2O => 2-Oxobutanoate + L-Cysteine + Ammonium  (cytosol)
   Genes: WP_087938890.1

6. Metb1, EC 2.5.1.48
   L-Cysteine + O Acetyl L homoserine => Acetate + L-Cystathionine + H+  (cytosol)
   Genes: WP_087938890.1

7. O-succinylhomoserine lyase (L-cysteine), EC 2.5.1.48
   L-Cysteine + O-Succinyl-L-homoserine => L-Cystathionine + H+ + Succinate  (cytosol)
   Genes: WP_087938890.1 or (WP_087938890.1 and WP_087939433.1)

8. Methionine synthase, EC 2.1.1.13
   5-Methyltetrahydrofolate + L-Homocysteine => H+ + L-Methionine + 5,6,7,8-Tetrahydrofolate  (cytosol)
   Genes: WP_087939057.1

9. Methionine adenosyltransferase, EC 2.5.1.6
   ATP + H2O + L-Methionine => S-Adenosyl-L-methionine + Phosphate + Diphosphate  (cytosol)
   Genes: WP_087938382.1

10. Cytosine 5 methyltransferase, EC 2.1.1.37
   S-Adenosyl-L-methionine + Cytosine <=> S-Adenosyl-L-homocysteine + H+ + 5-Methylcytosine  (cytosol)

11. Methionine g lyase, EC 4.4.1.11
   H2O + L-Methionine => 2-Oxobutanoate + Ammonium + Methanethiol  (cytosol)
   Genes: WP_087938673.1

12. Methionine oxidation (spontaneous)
   Hydrogen peroxide + L-Methionine => H2O + L-Methionine Sulfoxide  (cytosol)
   Genes: none (spontaneous)

13. L-methionine-S-oxide reductase, EC 1.8.4.14
   L-Methionine Sulfoxide + Reduced thioredoxin => H2O + L-Methionine + Oxidized thioredoxin  (cytosol)
   Genes: WP_087938211.1 or (WP_087937625.1 and WP_087938211.1) or (WP_087938211.1 and WP_087938559.1)

14. Methionine oxidation 2 (spontaneous)
   Hydrogen peroxide + L-Methionine => H2O + L-methionine-R-sulfoxide  (cytosol)
   Genes: none (spontaneous)

15. L-methionine-R-sulfoxide reductase, EC 1.8.4.14
   L-methionine-R-sulfoxide + Reduced thioredoxin => H2O + L-Methionine + Oxidized thioredoxin  (cytosol)
   Genes: WP_087940282.1 or (WP_087937625.1 and WP_087940282.1) or (WP_087938559.1 and WP_087940282.1)

16. METS, EC 2.1.1.13
   5-Methyltetrahydrofolate + L-Homocysteine => L-Methionine + 5,6,7,8-Tetrahydrofolate  (cytosol)
   Genes: WP_087939057.1

17. Homoserine O-succinyltransferase, EC 2.3.1.46
   L-Homoserine + Succinyl-CoA => CoA + O-Succinyl-L-homoserine  (cytosol)

18. O-succinylhomoserine lyase (H2S), EC 2.5.1.48
   Hydrogen sulfide + O-Succinyl-L-homoserine => H+ + L-Homocysteine + Succinate  (cytosol)
   Genes: WP_087938890.1

19. O succinylhomoserine lyase  elimination   reversible, EC 4.2.99.9
   H2O + O-Succinyl-L-homoserine => 2-Oxobutanoate + H+ + Ammonium + Succinate  (cytosol)
   Genes: WP_087938890.1 or (WP_087938890.1 and WP_087939433.1)

Genes: WP_087938866.1, WP_087938166.1, WP_087938890.1, WP_087940260.1, WP_087938167.1, WP_087938382.1, WP_087938673.1, WP_087939057.1, WP_087938211.1, WP_087937625.1, WP_087938559.1, WP_087940282.1, WP_087939433.1

Subsystem: Methionine Metabolism